A KEGG organism pathway
Organism: Halorarum salinum (Prokaryotes > Archaea > Methanobacteriota > Halorarum)
The steps and any description are KEGG's general ones. This genome's genes are matched to them by orthology.
Only part of this genome's gene assignments is listed here.

Reactions
D-Glucose 1-phosphate <=> D-Glucose 6-phosphate (R08639, EC 5.4.2.2). Catalysed by phosphomannomutase / phosphoglucomutase: glmM (HUG12_03405).
D-Glucose => D-Glucose 6-phosphate. ATP + D-Glucose <=> ADP + D-Glucose 6-phosphate (R00299, EC 2.7.1.2). Catalysed by glucokinase: HUG12_19620.
D-Glucose 6-phosphate <=> D-Fructose 6-phosphate (R00771, EC 5.3.1.9). Catalysed by glucose-6-phosphate isomerase: HUG12_05965.
alpha,alpha'-Trehalose 6-phosphate => alpha,alpha-Trehalose. alpha,alpha'-Trehalose 6-phosphate + H2O <=> alpha,alpha-Trehalose + Orthophosphate (R02778, EC 3.1.3.12). Catalysed by trehalose 6-phosphate phosphatase: otsB (HUG12_20645).
Starch <=> Dextrin + Maltose (R02112, EC 3.2.1.1). Catalysed by maltose alpha-D-glucosyltransferase / alpha-amylase: HUG12_18425.
Maltose <=> alpha,alpha-Trehalose (R01557, EC 5.4.99.16). Catalysed by maltose alpha-D-glucosyltransferase / alpha-amylase: HUG12_18425.
Maltodextrin => Maltose. Maltodextrin + H2O <=> Maltose (R11262, EC 3.2.1.1). Catalysed by maltose alpha-D-glucosyltransferase / alpha-amylase: HUG12_18425.
D-Fructose => D-Fructose 6-phosphate. ATP + D-Fructose <=> ADP + D-Fructose 6-phosphate (R00760, EC 2.7.1.4). Catalysed by fructokinase: HUG12_08045.

The pathway described above: Starch and sucrose metabolism - Halorarum salinum
KEGG pathway halu00500
Class: Metabolism > Carbohydrate metabolism
